Complex: Predicted complex HRC-UBALD2-ZNF430
Organism: Homo sapiens
Complex Portal accession: CPX-16614

Components:
1. HRC (Sarcoplasmic reticulum histidine-rich calcium-binding protein, UniProt P23327)
2. UBALD2 (UBA-like domain-containing protein 2, UniProt Q8IYN6)
3. ZNF430 (Zinc finger protein 430, UniProt Q9H8G1)

hu.MAP: huMAP3_11619.1
Evidence: machine learning method evidence used in automatic assertion (ECO:0008004)